Adenosylcobalamin biosynthesis in Pseudoluteimonas lycopersici

Class: Cofactor biosynthesis. Proteins placed by automatic annotation (unreviewed entries).

Sub-pathway: adenosylcobalamin from cob(II)yrinate a,c-diamide
Step 2 of 7: corrinoid adenosyltransferase (EC 2.5.1.17). Genes: FNZ56_12390 (A0A516V825)
  2 cob(II)yrinate a,c diamide + reduced [electron-transfer flavoprotein] + 2 ATP = 2 adenosylcob(III)yrinate a,c-diamide + 2 triphosphate + oxidized [electron-transfer flavoprotein] + 3 H(+) [RHEA:11528]
  2 cob(II)alamin + reduced [electron-transfer flavoprotein] + 2 ATP = 2 adenosylcob(III)alamin + 2 triphosphate + oxidized [electron-transfer flavoprotein] + 3 H(+) [RHEA:28671]
